A KEGG organism pathway
Organism: Anopheles arabiensis (Eukaryotes > Animals > Insects > Diptera)
Projected from a reference pathway through KEGG orthologs, so not all of it need apply to this organism.

[Interactions and regulation (reference wiring, genes placed by orthology)]
  Key: -> activation, -| inhibition, => induced expression, =| repressed expression, --- binding, -+- dissociation, ..> indirect effect, -/- lost interaction, ... state change.
  usp/120903008 [NR1H1] => Dronc; 120896625 [ELF1_2_4]; br; 120907331 [EIP93F]
  120907331 [EIP93F] => Dark; Dronc; 120895331 [CASP7] group (120895331 [CASP7], 120895342 [CASP7], 120895798 [CASP7], 120896274 [CASP7], 120896275 [CASP7], 120896277 [CASP7], 120900367 [CASP7], 120900925 [CASP7], 120901230 [CASP7], 120903002 [CASP7], 120905765 [CASP7])
  br => Dronc; 120895331 [CASP7] group
  120896625 [ELF1_2_4] => 120895331 [CASP7] group
  120900714 [BOK] -| Buffy
  Buffy -| the complex of Drp1 + 120900714 [BOK]
  Buffy -| Dark (indirect effect)
  Dark -> Dronc
  Dronc -> 120895331 [CASP7] group
  120895331 [CASP7] group -| bic; 120900199 [LMNB]/120901550 [LMNB]; eIF5; Parp1
  120908664 [EIF2AK3] -> crc
  120903661 [CASP8] -> 120895331 [CASP7] group
  Egfr -> Ras85D
  Ras85D -> 120895416 [BRAF]
  120895416 [BRAF] -> rl
  Traf4 -> Ask1
  Ask1 -> bsk/120903080 [JNK] (indirect effect)
  bsk/120903080 [JNK] -> Jra; kay (phosphorylation)
  kay => puc
  puc -| bsk/120903080 [JNK]
  Jra => puc
  tefu -> 120893829 [TP63]/120898411 [TP63]
  mei-41 -> 120893829 [TP63]/120898411 [TP63]
  egr -> wgn
  wgn -> Traf6
  Traf6 -> the complex of Tab2 + Tak1
  Tak1 -> 120898722 [MAP2K7] (phosphorylation)
  120898722 [MAP2K7] -> bsk/120903080 [JNK] (phosphorylation)

[Genes]
  120903008: ecdysone receptor isoform X1 [K14034]
  usp (120905048): protein ultraspiracle homolog isoform X1 [K14030]
  Dronc (120903705): caspase Dronc [K20009; EC 3.4.22.-]
  120896625: LOW QUALITY PROTEIN: ecdysone-induced protein 74EF-like [K09428]
  br (120896224): broad-complex core protein isoform X1 [K02174]
  120907331: mushroom body large-type Kenyon cell-specific protein 1-like isoform X1 [K20015]
  120895331: caspase-like [K04397; EC 3.4.22.60]
  120895342: caspase-like [K04397; EC 3.4.22.60]
  120895798: caspase-like [K04397; EC 3.4.22.60]
  120896274: caspase-1-like [K04397; EC 3.4.22.60]
  120896275: caspase-like [K04397; EC 3.4.22.60]
  120896277: caspase-like [K04397; EC 3.4.22.60]
  120900367: caspase-like [K04397; EC 3.4.22.60]
  120900925: caspase-1-like isoform X1 [K04397; EC 3.4.22.60]
  120901230: caspase-3-like [K04397; EC 3.4.22.60]
  120903002: caspase-1-like [K04397; EC 3.4.22.60]
  120905765: caspase-like [K04397; EC 3.4.22.60]
  Dark (120904293): uncharacterized protein LOC120904293 [K02084]
  120900714: bcl-2-related ovarian killer protein-like [K02561]
  Buffy (120902959): bcl-2-related ovarian killer protein [K20017]
  Drp1 (120904576): dynamin-1-like protein isoform X1 [K17065; EC 3.6.5.5]
  Marf (120898775): transmembrane GTPase Marf [K06030; EC 3.6.5.-]
  120902731: cytochrome c-2 [K08738]
  120906602: translocator protein [K05770]
  AIF (120901950): apoptosis-inducing factor 1, mitochondrial isoform X1 [K04727; EC 1.-.-.-]
  Miro (120903273): mitochondrial Rho GTPase isoform X1 [K07870; EC 3.6.5.-]
  Bruce (120894979): baculoviral IAP repeat-containing protein 6 isoform X1 [K10586; EC 2.3.2.23]
  120908664: eukaryotic translation initiation factor 2-alpha kinase-like isoform X1 [K08860; EC 2.7.11.1]
  crc (120905189): uncharacterized protein LOC120905189 isoform X1 [K04374]
  HtrA2 (120905933): serine protease HTRA2, mitochondrial [K08669; EC 3.4.21.108]
  120903661: caspase-8 [K04398; EC 3.4.22.61]
  120902817: caspase-1-like [K20008; EC 3.4.22.-]
  bic (120893840): transcription factor BTF3 homolog 4 [K01527]
  eIF5 (120900471): eukaryotic translation initiation factor 5 [K03262]
  120900199: lamin Dm0 [K07611]
  120901550: lamin Dm0-like [K07611]
  Parp1 (120902711): poly [ADP-ribose] polymerase [K24070; EC 2.4.2.30]
  Egfr (120900188): epidermal growth factor receptor isoform X1 [K04361; EC 2.7.10.1]
  Ras85D (120895590): GTPase HRas [K07827]
  120895416: raf homolog serine/threonine-protein kinase Raf [K04365; EC 2.7.11.1]
  rl (120902746): mitogen-activated protein kinase 1 [K04371; EC 2.7.11.24]
  hpo (120897405): serine/threonine-protein kinase 3 [K04412]
  sav (120895122): scaffold protein salvador isoform X1 [K16686]
  120895657: serine/threonine-protein kinase Warts-like [K08791; EC 2.7.11.1]
  Traf4 (120903095): TNF receptor-associated factor 4 isoform X1 [K09848]
  Ask1 (120906704): mitogen-activated protein kinase kinase kinase 15 isoform X1 [K04426; EC 2.7.11.25]
  egr (120894357): uncharacterized protein LOC120894357 [K16678]
  wgn (120906053): tumor necrosis factor receptor superfamily member wengen isoform X1 [K16679]
  Traf6 (120897145): TNF receptor-associated factor 3 [K03175; EC 2.3.2.27]
  Tak1 (120908898): mitogen-activated protein kinase kinase kinase 7 [K04427; EC 2.7.11.25]
  Tab2 (120899541): mucin-5AC isoform X1 [K04404]
  120898722: dual specificity mitogen-activated protein kinase kinase hemipterous-like isoform X1 [K04431; EC 2.7.12.2]
  bsk (120900223): stress-activated protein kinase JNK isoform X1 [K04440; EC 2.7.11.24]
  120903080: stress-activated protein kinase JNK-like isoform X1 [K04440; EC 2.7.11.24]
  Jra (120897200): transcription factor AP-1 [K04448]
  kay (120905693): transcription factor kayak isoform X1 [K09031]
  puc (120898491): uncharacterized protein ZK757.2 [K20216; EC 3.1.3.16, 3.1.3.48]
  tefu (120900113): serine/threonine-protein kinase ATM [K04728; EC 2.7.11.1]
  mei-41 (120900723): serine/threonine-protein kinase ATR isoform X1 [K06640; EC 2.7.11.1]
  120893829: cellular tumor antigen p53-like [K10149]
  120898411: uncharacterized protein LOC120898411 [K10149]

This pathway is Apoptosis - fly - Anopheles arabiensis.
KEGG pathway aara04214
Class: Cellular Processes > Cell growth and death
